# Peptidoglycan biosynthesis - Alkalicoccobacillus gibsonii
KEGG pathway bgi00550
Organism: Alkalicoccobacillus gibsonii (Prokaryotes > Bacteria > Bacilli > Alkalicoccobacillus)
The steps and any description are KEGG's general ones. This genome's genes are matched to them by orthology.
Class: Metabolism > Glycan biosynthesis and metabolism

Peptidoglycan is a macromolecule made of long aminosugar strands cross-linked by short peptides. It forms the cell wall in bacteria surrounding the cytoplasmic membrane. The glycan strands are typically comprised of repeating N-acetylglucosamine (GlcNAc) and N-acetylmuramic acid (MurNAc) disaccharides. Each MurNAc is linked to a peptide of three to five amino acid residues. Disaccharide subunits are first assembled on the cytoplasmic side of the bacterial membrane on a polyisoprenoid anchor (lipid I and II). Polymerization of disaccharide subunits by transglycosylases and cross-linking of glycan strands by transpeptidases occur on the other side of the membrane. Bacterial cell wall biosynthesis inhibitors form a major class of antibiotics.

[Reactions]
* UDP-N-acetyl-alpha-D-glucosamine => UDP-N-acetyl-3-(1-carboxyvinyl)-D-glucosamine. Phosphoenolpyruvate + UDP-N-acetyl-alpha-D-glucosamine <=> UDP-N-acetyl-3-(1-carboxyvinyl)-D-glucosamine + Orthophosphate (R00660, EC 2.5.1.7). Catalysed by UDP-N-acetylglucosamine 1-carboxyvinyltransferase: BGM20_12595, BGM20_12775.
* UDP-N-acetyl-3-(1-carboxyvinyl)-D-glucosamine => UDP-N-acetylmuramate. UDP-N-acetylmuramate + NAD+ <=> UDP-N-acetyl-3-(1-carboxyvinyl)-D-glucosamine + NADH + H+ (R03191, EC 1.3.1.98). Catalysed by UDP-N-acetylmuramate dehydrogenase: BGM20_02005.
* UDP-N-acetylmuramate => UDP-N-acetylmuramoyl-L-alanine. ATP + UDP-N-acetylmuramate + L-Alanine <=> ADP + Orthophosphate + UDP-N-acetylmuramoyl-L-alanine (R03193, EC 6.3.2.8). Catalysed by UDP-N-acetylmuramate--alanine ligase: BGM20_08860.
* UDP-N-acetylmuramoyl-L-alanine => UDP-N-acetylmuramoyl-L-alanyl-D-glutamate. ATP + UDP-N-acetylmuramoyl-L-alanine + D-Glutamate <=> ADP + Orthophosphate + UDP-N-acetylmuramoyl-L-alanyl-D-glutamate (R02783, EC 6.3.2.9). Catalysed by UDP-N-acetylmuramoylalanine--D-glutamate ligase: murD (BGM20_01990).
* UDP-N-acetylmuramoyl-L-alanyl-gamma-D-glutamyl-L-lysine + D-Alanyl-D-alanine => UDPMurNAc(oyl-L-Ala-D-gamma-Glu-L-Lys-D-Ala-D-Ala). ATP + UDP-N-acetylmuramoyl-L-alanyl-gamma-D-glutamyl-L-lysine + D-Alanyl-D-alanine <=> ADP + Orthophosphate + UDPMurNAc(oyl-L-Ala-D-gamma-Glu-L-Lys-D-Ala-D-Ala) (R04573, EC 6.3.2.10). Catalysed by UDP-N-acetylmuramoyl-tripeptide--D-alanyl-D-alanine ligase: BGM20_17385.
* UDPMurNAc(oyl-L-Ala-D-gamma-Glu-L-Lys-D-Ala-D-Ala) + di-trans,poly-cis-Undecaprenyl phosphate => MurAc(oyl-L-Ala-D-gamma-Glu-L-Lys-D-Ala-D-Ala)-diphospho-undecaprenol. UDPMurNAc(oyl-L-Ala-D-gamma-Glu-L-Lys-D-Ala-D-Ala) + di-trans,poly-cis-Undecaprenyl phosphate <=> UMP + MurAc(oyl-L-Ala-D-gamma-Glu-L-Lys-D-Ala-D-Ala)-diphospho-undecaprenol (R05629, EC 2.7.8.13). Catalysed by phospho-N-acetylmuramoyl-pentapeptide-transferase: BGM20_01985.
* MurAc(oyl-L-Ala-D-gamma-Glu-L-Lys-D-Ala-D-Ala)-diphospho-undecaprenol => Undecaprenyl-diphospho-N-acetylmuramoyl-(N-acetylglucosamine)-L-alanyl-gamma-D-glutamyl-L-lysyl-D-alanyl-D-alanine. MurAc(oyl-L-Ala-D-gamma-Glu-L-Lys-D-Ala-D-Ala)-diphospho-undecaprenol + UDP-N-acetyl-alpha-D-glucosamine <=> Undecaprenyl-diphospho-N-acetylmuramoyl-(N-acetylglucosamine)-L-alanyl-gamma-D-glutamyl-L-lysyl-D-alanyl-D-alanine + UDP (R05662, EC 2.4.1.227). Catalysed by UDP-N-acetylglucosamine--N-acetylmuramyl-(pentapeptide) pyrophosphoryl-undecaprenol N-acetylglucosamine transferase: BGM20_02000.
* UDP-N-acetylmuramoyl-L-alanyl-D-glutamate => UDP-N-acetylmuramoyl-L-alanyl-gamma-D-glutamyl-meso-2,6-diaminopimelate. ATP + UDP-N-acetylmuramoyl-L-alanyl-D-glutamate + meso-2,6-Diaminoheptanedioate <=> ADP + Orthophosphate + UDP-N-acetylmuramoyl-L-alanyl-gamma-D-glutamyl-meso-2,6-diaminopimelate (R02788, EC 6.3.2.13). Catalysed by UDP-N-acetylmuramoyl-L-alanyl-D-glutamate--2,6-diaminopimelate ligase: BGM20_01975.
* UDP-N-acetylmuramoyl-L-alanyl-gamma-D-glutamyl-meso-2,6-diaminopimelate + D-Alanyl-D-alanine => UDP-N-acetylmuramoyl-L-alanyl-D-glutamyl-6-carboxy-L-lysyl-D-alanyl-D-alanine. ATP + UDP-N-acetylmuramoyl-L-alanyl-gamma-D-glutamyl-meso-2,6-diaminopimelate + D-Alanyl-D-alanine <=> ADP + Orthophosphate + UDP-N-acetylmuramoyl-L-alanyl-D-glutamyl-6-carboxy-L-lysyl-D-alanyl-D-alanine (R04617, EC 6.3.2.10). Catalysed by UDP-N-acetylmuramoyl-tripeptide--D-alanyl-D-alanine ligase: BGM20_17385.
* UDP-N-acetylmuramoyl-L-alanyl-D-glutamyl-6-carboxy-L-lysyl-D-alanyl-D-alanine + di-trans,poly-cis-Undecaprenyl phosphate => Undecaprenyl-diphospho-N-acetylmuramoyl-L-alanyl-D-glutamyl-meso-2,6-diaminopimeloyl-D-alanyl-D-alanine. UDP-N-acetylmuramoyl-L-alanyl-D-glutamyl-6-carboxy-L-lysyl-D-alanyl-D-alanine + di-trans,poly-cis-Undecaprenyl phosphate <=> UMP + Undecaprenyl-diphospho-N-acetylmuramoyl-L-alanyl-D-glutamyl-meso-2,6-diaminopimeloyl-D-alanyl-D-alanine (R05630, EC 2.7.8.13). Catalysed by phospho-N-acetylmuramoyl-pentapeptide-transferase: BGM20_01985.
* Undecaprenyl-diphospho-N-acetylmuramoyl-L-alanyl-D-glutamyl-meso-2,6-diaminopimeloyl-D-alanyl-D-alanine => Undecaprenyl-diphospho-N-acetylmuramoyl-(N-acetylglucosamine)-L-alanyl-D-glutamyl-meso-2,6-diaminopimeloyl-D-alanyl-D-alanine. Undecaprenyl-diphospho-N-acetylmuramoyl-L-alanyl-D-glutamyl-meso-2,6-diaminopimeloyl-D-alanyl-D-alanine + UDP-N-acetyl-alpha-D-glucosamine <=> Undecaprenyl-diphospho-N-acetylmuramoyl-(N-acetylglucosamine)-L-alanyl-D-glutamyl-meso-2,6-diaminopimeloyl-D-alanyl-D-alanine + UDP (R05032, EC 2.4.1.227). Catalysed by UDP-N-acetylglucosamine--N-acetylmuramyl-(pentapeptide) pyrophosphoryl-undecaprenol N-acetylglucosamine transferase: BGM20_02000.
* UDP-N-acetyl-3-(1-carboxyvinyl)-D-glucosamine => UDP-N-acetylmuramate. UDP-N-acetylmuramate + NADP+ <=> UDP-N-acetyl-3-(1-carboxyvinyl)-D-glucosamine + NADPH + H+ (R03192, EC 1.3.1.98). Catalysed by UDP-N-acetylmuramate dehydrogenase: BGM20_02005.
* D-Alanine <=> D-Alanyl-D-alanine. ATP + 2 D-Alanine <=> ADP + Orthophosphate + D-Alanyl-D-alanine (R01150, EC 6.3.2.4). Catalysed by D-alanine-D-alanine ligase: BGM20_17380.
* di-trans,poly-cis-Undecaprenol => di-trans,poly-cis-Undecaprenyl phosphate. ATP + di-trans,poly-cis-Undecaprenol <=> ADP + di-trans,poly-cis-Undecaprenyl phosphate (R05626, EC 2.7.1.66). Catalysed by undecaprenol kinase: BGM20_06425.
* trans,trans-Farnesyl diphosphate => di-trans,poly-cis-Undecaprenyl diphosphate. trans,trans-Farnesyl diphosphate + 8 Isopentenyl diphosphate <=> di-trans,poly-cis-Undecaprenyl diphosphate + 8 Diphosphate (R06447, EC 2.5.1.31). Catalysed by undecaprenyl diphosphate synthase: BGM20_02660.
* di-trans,poly-cis-Undecaprenyl diphosphate => di-trans,poly-cis-Undecaprenyl phosphate. di-trans,poly-cis-Undecaprenyl diphosphate + H2O <=> di-trans,poly-cis-Undecaprenyl phosphate + Orthophosphate (R05627, EC 3.6.1.27). Catalysed by undecaprenyl-diphosphatase: BGM20_09660; undecaprenyl-diphosphatase: BGM20_12460.

[Other genes on the map]
* BGM20_04875: peptidase [K05366; EC 2.4.99.28, 3.4.16.4]
* BGM20_20330: penicillin-binding protein [K12555; EC 2.4.99.28, 3.4.16.4]
* BGM20_09850: penicillin-binding protein [K18770; EC 2.4.99.28, 3.4.16.4]
* BGM20_13010: monofunctional biosynthetic peptidoglycan transglycosylase [K21464; EC 2.4.99.28, 3.4.16.4]
* BGM20_01955: penicillin-binding protein [K08724]
* BGM20_01965: stage V sporulation protein D [K08384]
* BGM20_06275: penicillin-binding protein [K21465]
* BGM20_01355: penicillin-binding protein [K21466]
* BGM20_05465: D-alanyl-D-alanine carboxypeptidase [K07258; EC 3.4.16.4]
* BGM20_14865: D-alanyl-D-alanine carboxypeptidase [K07258; EC 3.4.16.4]
* BGM20_05320: D-alanyl-D-alanine carboxypeptidase [K07258; EC 3.4.16.4]
* BGM20_03735: D-alanyl-D-alanine carboxypeptidase/D-alanyl-D-alanine-endopeptidase [K07259; EC 3.4.16.4, 3.4.21.-]
* BGM20_15870: penicillin binding protein PBP4B [K21469; EC 3.4.16.4]
* BGM20_04400: peptidase M15 [K07260; EC 3.4.17.14]

[Compounds on the reference map, across all species]
UDP-N-acetyl-alpha-D-glucosamine; D-Alanine; trans,trans-Farnesyl diphosphate; UDP-N-acetylmuramoyl-L-alanyl-D-glutamate; D-Alanyl-D-alanine; UDP-N-acetylmuramate; UDP-N-acetylmuramoyl-L-alanine; di-trans,poly-cis-Undecaprenyl diphosphate; UDP-N-acetyl-3-(1-carboxyvinyl)-D-glucosamine; UDPMurNAc(oyl-L-Ala-D-gamma-Glu-L-Lys-D-Ala-D-Ala); MurAc(oyl-L-Ala-D-gamma-Glu-L-Lys-D-Ala-D-Ala)-diphospho-undecaprenol; UDP-N-acetylmuramoyl-L-alanyl-gamma-D-glutamyl-meso-2,6-diaminopimelate; UDP-N-acetylmuramoyl-L-alanyl-D-glutamyl-6-carboxy-L-lysyl-D-alanyl-D-alanine; UDP-N-acetylmuramoyl-L-alanyl-gamma-D-glutamyl-L-lysine; Undecaprenyl-diphospho-N-acetylmuramoyl-(N-acetylglucosamine)-L-alanyl-gamma-D-glutamyl-L-lysyl-D-alanyl-D-alanine; Undecaprenyl-diphospho-N-acetylmuramoyl-(N-acetylglucosamine)-L-alanyl-D-isoglutaminyl-L-lysyl-D-alanyl-D-alanine; Undecaprenyl-diphospho-N-acetylmuramoyl-(N-acetylglucosamine)-L-alanyl-D-isoglutaminyl-L-lysyl-(glycyl)5-D-alanyl-D-alanine; Crosslinked peptidoglycan; Undecaprenyl-diphospho-N-acetylmuramoyl-L-alanyl-D-glutamyl-meso-2,6-diaminopimeloyl-D-alanyl-D-alanine; Undecaprenyl-diphospho-N-acetylmuramoyl-(N-acetylglucosamine)-L-alanyl-D-glutamyl-meso-2,6-diaminopimeloyl-D-alanyl-D-alanine; Undecaprenyl-diphospho-N-acetylmuramoyl-(N-acetylglucosamine)-L-alanyl-D-isoglutaminyl-L-lysyl-(glycyl)-D-alanyl-D-alanine; Undecaprenyl-diphospho-N-acetylmuramoyl-(N-acetylglucosamine)-L-alanyl-D-isoglutaminyl-L-lysyl-(glycyl)3-D-alanyl-D-alanine; Undecaprenyl-diphospho-N-acetylmuramoyl-(N-acetylglucosamine)-L-alanyl-gamma-D-glutamyl-L-lysyl-(L-alanyl-L-alanyl)-D-alanyl-D-alanine; Undecaprenyl-diphospho-N-acetylmuramoyl-(N-acetylglucosamine)-L-alanyl-gamma-D-glutamyl-L-lysyl-(L-alanyl)-D-alanyl-D-alanine; di-trans,poly-cis-Undecaprenyl phosphate; di-trans,poly-cis-Undecaprenol; UDP-N-acetyl-alpha-D-muramoyl-L-alanyl-L-glutamate

[Related pathways]
* D-Amino acid metabolism; Amino sugar and nucleotide sugar metabolism; Terpenoid backbone biosynthesis
